Glyoxylate cycle in Nocardioides panzhihuensis

Class: Carbohydrate metabolism. Proteins placed by automatic annotation (unreviewed entries).

Sub-pathway: (S)-malate from isocitrate
Step 2 of 2: malate synthase (EC 2.3.3.9). Genes: BJ988_005387 (A0A7Z0DSU6)
  glyoxylate + acetyl-CoA + H2O = (S)-malate + CoA + H(+) [RHEA:18181]
